One subsystem of EMBL GEMs Desulfobulbus elongatus DSM 2908, a genome-scale metabolic model of Desulfobulbus elongatus DSM 2908: 6 reactions and 3 genes.
The model file names no subsystems; reactions are grouped by the subsystem or pathway that their identifiers have in BiGG, VMH, KEGG or MetaCyc, so a group may be only a fragment of its pathway.

1. Lysine oxygenase, EC 1.13.12.2
   L-Lysine + O2 → CO2 + H+ + H2O + 5-Aminopentanamide  (cytosol)

2. APENTAMAH, EC 3.5.1.30
   H2O + 5-Aminopentanamide → 5-Aminopentanoate + Ammonia  (cytosol)

3. 5-aminopentanoate:2-oxoglutarate aminotransferase, EC 2.6.1.48
   2-Oxoglutarate + 5-Aminopentanoate ⇌ L-Glutamate + 5-Oxopentanoate  (cytosol)

4. Glutarate-semialdehyde:NAD+ oxidoreductase, EC 1.2.1.20
   H2O + NAD+ + 5-Oxopentanoate → 2 H+ + NADH + Glutarate  (cytosol)
   Genes: WP_028317787.1 or WP_028319149.1

5. Glutaryl-CoA synthetase, EC 6.2.1.6
   ATP + CoA + Glutarate → ADP + Phosphate + Glutaryl-CoA  (cytosol)
   Genes: WP_028318490.1

6. Glutaryl-CoA dehydrogenase (citosol), EC 1.3.99.7
   FAD + H+ + Glutaryl-CoA → Crotonoyl-CoA + CO2 + FADH2  (cytosol)

Genes: WP_028318490.1, WP_028317787.1, WP_028319149.1

Subsystem: Lysine metabolism